Thiamine metabolism - Pseudomonas lalucatii
KEGG pathway plau00730
Organism: Pseudomonas lalucatii (Prokaryotes > Bacteria > other Gammaproteobacteria > Pseudomonas)
Derived from the reference map by orthology, which does not show that the pathway is active here.
Only part of this genome's gene assignments is listed here.
Class: Metabolism > Metabolism of cofactors and vitamins

[Reactions]
  Adenylyl-[sulfur-carrier protein] => Thiocarboxy-[sulfur-carrier protein]. [Enzyme]-S-sulfanylcysteine + Adenylyl-[sulfur-carrier protein] + Reduced acceptor <=> AMP + Thiocarboxy-[sulfur-carrier protein] + [Enzyme]-cysteine + Acceptor (R07461, EC 2.8.1.4). Catalysed by tRNA uracil 4-sulfurtransferase: thiI (I0D68_07650).
  1-Deoxy-D-xylulose 5-phosphate + Iminoglycine + Thiocarboxy-[sulfur-carrier protein] => 2-[(2R,5Z)-2-Carboxy-4-methylthiazol-5(2H)-ylidene]ethyl phosphate. 1-Deoxy-D-xylulose 5-phosphate + Iminoglycine + Thiocarboxy-[sulfur-carrier protein] <=> 2-[(2R,5Z)-2-Carboxy-4-methylthiazol-5(2H)-ylidene]ethyl phosphate + Sulfur-carrier protein + 2 H2O (R10247, EC 2.8.1.10). Catalysed by thiazole synthase: I0D68_04675, I0D68_10855.
  4-Amino-5-hydroxymethyl-2-methylpyrimidine diphosphate + 2-(2-Carboxy-4-methylthiazol-5-yl)ethyl phosphate => Thiamin monophosphate. 4-Amino-5-hydroxymethyl-2-methylpyrimidine diphosphate + 2-(2-Carboxy-4-methylthiazol-5-yl)ethyl phosphate <=> Thiamin monophosphate + Diphosphate + CO2 (R10712, EC 2.5.1.3). Catalysed by thiamine-phosphate pyrophosphorylase: I0D68_12760.
  Thiamin monophosphate => Thiamine. Thiamin monophosphate + H2O <=> Thiamine + Orthophosphate (R02135, EC 3.1.3.100). Catalysed by ribosome biogenesis GTPase / thiamine phosphate phosphatase: rsgA (I0D68_06935).
  4-Amino-5-hydroxymethyl-2-methylpyrimidine diphosphate + 4-Methyl-5-(2-phosphooxyethyl)thiazole => Thiamin monophosphate. 4-Amino-5-hydroxymethyl-2-methylpyrimidine diphosphate + 4-Methyl-5-(2-phosphooxyethyl)thiazole <=> Diphosphate + Thiamin monophosphate (R03223, EC 2.5.1.3). Catalysed by thiamine-phosphate pyrophosphorylase: I0D68_12760.
  Thiamin diphosphate => Thiamin monophosphate. Thiamin diphosphate + H2O <=> Thiamin monophosphate + Orthophosphate (R00615, EC 3.6.1.-). Catalysed by ribosome biogenesis GTPase / thiamine phosphate phosphatase: rsgA.
  Thiamin diphosphate => Thiamin triphosphate. Thiamin diphosphate + ADP <=> Thiamin triphosphate + AMP (R11319, EC 2.7.4.3). Catalysed by adenylate kinase: adk (I0D68_15560).
